Guanine degradation in Alaudala cheleensis

Class: Purine metabolism. Proteins placed by automatic annotation (unreviewed entries).

Sub-pathway: xanthine from guanine
Step 1 of 1: guanine deaminase (EC 3.5.4.3). Genes: Gda (ALACHE_R11271, A0A7L2BPQ0)
  guanine + H2O + H(+) = xanthine + NH4(+) [RHEA:14665]
